Nicotinic acid synthesis from TRP in Saccharomyces cerevisiae S288C
Subsystem of iIN800 (YeastsModels), a genome-scale metabolic model of Saccharomyces cerevisiae S288C. It holds 13 reactions and 9 genes.

1. Nicotinate-nucleotide pyrophosphorylase [carboxylating] (QPT1_2), EC 2.4.2.19
   5-phospho-alpha-D-ribose 1-diphosphate_C5H13O14P3 + quinolinate_C7H5NO4 -> CO2_CO2 + nicotinate D-ribonucleotide_C11H14NO9P + diphosphate_H4O7P2  (mitochondrion)
   Genes: BNA6

2. Nicotinamide-nucleotide adenylyltransferase 1 (YLR328W_2), EC 2.7.7.1
   ATP_C10H16N5O13P3 + nicotinate D-ribonucleotide_C11H14NO9P -> deamido-NAD(+)_C21H26N6O15P2 + diphosphate_H4O7P2  (mitochondrion)
   Genes: NMA1

3. Glutamine-dependent NAD(+) synthetase (QNS1_2), EC 6.3.5.1
   ATP_C10H16N5O13P3 + deamido-NAD(+)_C21H26N6O15P2 + NH3_H3N -> AMP_C10H14N5O7P + NAD(+)_C21H27N7O14P2 + diphosphate_H4O7P2  (mitochondrion)
   Genes: QNS1

4. NADH kinase POS5, mitochondrial (POS5_2), EC 2.7.1.86
   ATP_C10H16N5O13P3 + NAD(+)_C21H27N7O14P2 -> ADP_C10H15N5O10P2 + NADP(+)_C21H28N7O17P3  (mitochondrion)
   Genes: POS5

5. NADP phosphatase (U105_), EC 3.1.2.-
   NADP(+)_C21H28N7O17P3 -> NAD(+)_C21H27N7O14P2 + phosphate_H3O4P  (mitochondrion)

6. NAD+ nucleosidase, mitochondrial (U106_), EC 3.2.2.5
   NAD(+)_C21H27N7O14P2 -> 5-deoxy-D-ribofuranos-5-yl-ADP_C15H23N5O14P2 + nicotinamide_C6H6N2O  (mitochondrion)

7. Nicotinamidase (PNC1_2), EC 3.5.1.19
   nicotinamide_C6H6N2O <-> NH3_H3N + nicotinate_C6H5NO2  (mitochondrion)
   Genes: PNC1

8. Nicotinate phosphoribosyltransferase (NPT1_2), EC 2.4.2.11
   5-phospho-alpha-D-ribose 1-diphosphate_C5H13O14P3 + nicotinate_C6H5NO2 -> nicotinate D-ribonucleotide_C11H14NO9P + diphosphate_H4O7P2  (mitochondrion)
   Genes: NPT1

9. NAD(+) kinase (UTR1_2), EC 2.7.1.23
   ATP_C10H16N5O13P3 + NAD(+)_C21H27N7O14P2 -> ADP_C10H15N5O10P2 + NADP(+)_C21H28N7O17P3  (mitochondrion)
   Genes: UTR1

10. ATP-NADH kinase (YEL041W_2), EC 2.7.1.-
   ATP_C10H16N5O13P3 + NAD(+)_C21H27N7O14P2 -> ADP_C10H15N5O10P2 + NADP(+)_C21H28N7O17P3  (mitochondrion)
   Genes: YEF1

11. Purine nucleoside phosphorylase (PNP1_10), EC 2.4.2.1
   adenosine_C10H13N5O4 + phosphate_H3O4P <-> adenine_C5H5N5 + alpha-D-ribose 1-phosphate_C5H11O8P  (mitochondrion)
   Genes: PNP1

12. Purine nucleoside phosphorylase (PNP1_11), EC 2.4.2.1
   guanosine_C10H13N5O5 + phosphate_H3O4P <-> alpha-D-ribose 1-phosphate_C5H11O8P + guanine_C5H5N5O  (mitochondrion)
   Genes: PNP1

13. Nicotinamide-nucleotide adenylyltransferase 1 (YLR328W_3), EC 2.7.7.1
   ATP_C10H16N5O13P3 + nicotinamide mononucleotide_C11H15N2O8P -> NAD(+)_C21H27N7O14P2 + diphosphate_H4O7P2  (mitochondrion)
   Genes: NMA1

Genes: NPT1, PNC1, PNP1, POS5, QNS1, BNA6, UTR1, YEF1, NMA1